# Vcan
Organism: Rattus norvegicus (translated from human by orthology)
Evidence: text mining, prediction, high-throughput screens or automatic expansion of pathway diagrams; not curated as such by hand
Identifier: D4A8Y6

Text-mined or predicted regulation:
- Hnf4a induces transcription of Vcan [ExTRI, PAZAR, DoRothEA confidence D; PMID 15668231, 19269971, 22252626]
- Tcf7l2 induces transcription of Vcan [TFactS, DoRothEA confidence D; PMID 12095419, 15579438, 15668231]
- Esr1 regulates transcription of Vcan [HTRIdb, PAZAR, DoRothEA confidence D; PMID 18414489]
- Pax3 induces transcription of Vcan [GEREDB; PMID 9486530]
- Transcription factors without a cited paper, each regulates transcription of Vcan: A0A8I5ZMQ8, Fos, Foxa1, Gata2, Gata3, Prdm14, Tfap2c [PAZAR, DoRothEA confidence D]; A0A8I6AEB9, A6ILF7, Elf3, Foxp2, Lef1, Pou4f2, Zfp658 [ReMap, DoRothEA confidence D]; Foxp1 [JASPAR, PAZAR, DoRothEA confidence C]; Zfp263 [ENCODE-proximal, HOCOMOCO, JASPAR, PAZAR, DoRothEA confidence C]